Target: Ube3c
Organism: Rattus norvegicus (translated from human by orthology)
Identifier: D3ZHB7

Regulation collected from pathway and interaction resources:
- Ube2d1 acts on Ube3c [ACSN, HINT; PMID 12820959, 15340381, 15668399, 18298802, 18997815, 11278995, 12692129, 16601690, 25723849, 33637724, 33853758, 9575161]
- Ube2l3 acts on Ube3c [ACSN, HINT; PMID 12820959, 15340381, 15668399, 18298802, 18997815, 25723849, 25752577, 26949039, 27182664, 29643511, 9575161]
- Ube2d2 (Ubiquitin-conjugating enzyme E2 D2) acts on Ube3c [ACSN, HINT; PMID 12820959, 15340381, 15668399, 18298802, 18997815, 14517261, 25723849, 29643511, 34551297]
- Ube2d3 acts on Ube3c [ACSN, HINT; PMID 12820959, 15340381, 15668399, 18298802, 18997815, 25723849, 26389696]
- Ube3c acts on Ube3c [HINT, HPRD, iPTMnet; PMID 11278995, 22496338, 26949039, 28425671, 33853758, 9575161, 12692129]
- A0A8I6G5T8 acts on Ube3c [ACSN; PMID 12820959, 15340381, 15668399, 18298802, 18997815]
- A6K033 acts on Ube3c [ACSN; PMID 12820959, 15340381, 15668399, 18298802, 18997815]
- Signalling regulators without a cited paper, each inhibits Ube3c: Snca [Wang]
- A0A0G2JSI8 regulates transcription of Ube3c [HTRIdb; PMID 20610535]
- Binding partners, no direction known: A6IDU4 [HINT, Wang; PMID 24811749, 35271311]; Psmd2 [BioGRID, HINT, HPRD, Wang; PMID 24158444, 11278995, 12692129, 35271311]